Pyridoxal 5'-phosphate salvage in Candidatus Endolissoclinum faulkneri L2

Class: Cofactor metabolism. Proteins placed by automatic annotation (unreviewed entries).

Sub-pathway: pyridoxal 5'-phosphate from pyridoxine 5'-phosphate
Step 1 of 1: pyridoxal 5'-phosphate synthase (EC 1.4.3.5). Genes: pdxH (A1OE_551, K7YMJ4)
  pyridoxine 5'-phosphate + O2 = pyridoxal 5'-phosphate + H2O2 [RHEA:15149]
  pyridoxamine 5'-phosphate + O2 + H2O = pyridoxal 5'-phosphate + H2O2 + NH4(+) [RHEA:15817]
